Pathway: Starch and sucrose metabolism - Treponema ruminis
KEGG pathway tri00500
Organism: Treponema ruminis (Prokaryotes > Bacteria > Spirochaetota > Treponema)
The steps and any description are KEGG's general ones. This genome's genes are matched to them by orthology.
Class: Metabolism > Carbohydrate metabolism

Glycogen degradation, glycogen => glucose-6P (module M00855, complete in this genome)
(1) Starch => D-Glucose 1-phosphate. Starch + Orthophosphate <=> Amylose + D-Glucose 1-phosphate (R02111, EC 2.4.1.1). Catalysed by glycogen phosphorylase: DYE50_00440; 4-alpha-glucanotransferase: malQ (DYE50_09430), malQ (DYE50_10830); pullulanase: DYE50_09220, DYE50_11520.
(2) D-Glucose 1-phosphate <=> D-Glucose 6-phosphate (R08639, EC 5.4.2.2). Catalysed by phosphoglucomutase: DYE50_10180, DYE50_10185.

Trehalose biosynthesis, D-glucose-1P => trehalose (module M00565, partly present)
(1) D-Glucose 1-phosphate => ADP-glucose. ATP + D-Glucose 1-phosphate <=> Diphosphate + ADP-glucose (R00948, EC 2.7.7.27). Catalysed by glucose-1-phosphate adenylyltransferase: DYE50_07590.
(2) ADP-glucose => Amylose. ADP-glucose + Amylose <=> ADP + Amylose (R02421, EC 2.4.1.21). Catalysed by starch synthase: DYE50_04820.
(3) Amylose => Starch. Reaction R02110. No gene is listed for this step.
(4) Starch => Maltodextrin. Starch + n H2O <=> (n+1) Maltodextrin (R11261, EC 3.2.1.68). Catalysed by isoamylase: glgX (DYE50_00435).
(5) Maltodextrin <=> 1-alpha-D-[(1->4)-alpha-D-Glucosyl](n-1)-alpha-D-glucopyranoside. Reaction R01824. No gene is listed for this step.
(6) 1-alpha-D-[(1->4)-alpha-D-Glucosyl](n-1)-alpha-D-glucopyranoside => alpha,alpha-Trehalose. Reaction R11256. No gene is listed for this step.

Further reactions
D-Glucose 6-phosphate <=> D-Fructose 6-phosphate (R00771, EC 5.3.1.9). Catalysed by glucose-6-phosphate isomerase: DYE50_09810.
Cellobiose => D-Glucose. Cellobiose + H2O <=> 2 D-Glucose (R00306, EC 3.2.1.21). Catalysed by beta-glucosidase: DYE50_08755, DYE50_11250.
Cellulose => Cellodextrin. Cellulose + H2O <=> Cellulose + Cellodextrin (R11307, EC 3.2.1.4). Catalysed by endoglucanase: DYE50_03600, DYE50_07215, DYE50_11490.
Cellodextrin => Cellobiose + D-Glucose. Cellodextrin + (n-2) H2O <=> (n-2) D-Glucose + Cellobiose (R02887, EC 3.2.1.21). Catalysed by beta-glucosidase: DYE50_08755, DYE50_11250.
Cellodextrin <=> Cellobiose (R11308, EC 3.2.1.4). Catalysed by endoglucanase: DYE50_03600, DYE50_07215, DYE50_11490.
Starch <=> Dextrin + Maltose (R02112, EC 3.2.1.1, 3.2.1.133). Catalysed by alpha-amylase: DYE50_02370, DYE50_09185, DYE50_11525; cyclomaltodextrinase / maltogenic alpha-amylase / neopullulanase: DYE50_09175.
Maltose => D-Glucose. Maltose + H2O <=> 2 D-Glucose (R00028, EC 3.2.1.20). Catalysed by alpha-glucosidase: DYE50_02310.
Maltose => D-Glucose + Amylose. Amylose + n D-Glucose <=> n Maltose (R05196, EC 2.4.1.25). Catalysed by 4-alpha-glucanotransferase: malQ.
Cyclomaltodextrin => Maltodextrin. Cyclomaltodextrin + H2O <=> Maltodextrin (R03122, EC 3.2.1.54). Catalysed by cyclomaltodextrinase / maltogenic alpha-amylase / neopullulanase: DYE50_09175.
Maltodextrin => Maltose. Maltodextrin + H2O <=> Maltose (R11262, EC 3.2.1.1, 3.2.1.133). Catalysed by alpha-amylase: DYE50_02370, DYE50_09185, DYE50_11525; cyclomaltodextrinase / maltogenic alpha-amylase / neopullulanase: DYE50_09175.
Sucrose => D-Glucose + D-Fructose. Sucrose + H2O <=> D-Fructose + D-Glucose (R00801, EC 3.2.1.20, 3.2.1.26). Catalysed by alpha-glucosidase: DYE50_02310; beta-fructofuranosidase: DYE50_00830, DYE50_00860.
D-Fructose => D-Fructose 6-phosphate. ATP + D-Fructose <=> ADP + D-Fructose 6-phosphate (R00760, EC 2.7.1.4). Catalysed by fructokinase: DYE50_00820, DYE50_08890.
Sucrose 6-phosphate => D-Fructose + D-Glucose 6-phosphate. Sucrose 6-phosphate + H2O <=> D-Fructose + D-Glucose 6-phosphate (R03921, EC 3.2.1.26). Catalysed by beta-fructofuranosidase: DYE50_00830, DYE50_00860.
Sucrose => D-Fructose + Amylose. Sucrose + Amylose <=> D-Fructose + Amylose (R01823, EC 2.4.1.4). Catalysed by amylosucrase: DYE50_08880.
beta-D-Glucoside => D-Glucose. beta-D-Glucoside + H2O <=> D-Glucose + ROH (R03527, EC 3.2.1.21). Catalysed by beta-glucosidase: DYE50_08755, DYE50_11250.

Modules complete in this genome
Glycogen degradation, glycogen => glucose-6P (M00855)
